Organism: Syntrophomonas zehnderi OL-4. Proteins placed by automatic annotation (unreviewed entries).

Sub-pathway: malonyl-CoA from acetyl-CoA
Step 1 of 1: biotin carboxylase (EC 6.3.4.14). Genes: 1319 (A0A0E3W348)
  N(6)-biotinyl-L-lysyl-[protein] + hydrogencarbonate + ATP = N(6)-carboxybiotinyl-L-lysyl-[protein] + ADP + phosphate + H(+) [RHEA:13501]

Pathway: malonyl-CoA biosynthesis (lipid metabolism) in Syntrophomonas zehnderi OL-4.
